TRNA-queuosine biosynthesis in Cysteiniphilum litorale

Class: tRNA modification. Proteins placed by automatic annotation (unreviewed entries).

Member: preQ1 synthase (EC 1.7.1.13). Genes: queF (GCM10010995_10720, A0A8J2Z3X4)
  7-aminomethyl-7-carbaguanine + 2 NADP(+) = 7-cyano-7-carbaguanine + 2 NADPH + 3 H(+) [RHEA:13409]
Member: tRNA-guanosine(34) preQ1 transglycosylase (EC 2.4.2.29). Genes: tgt (GCM10010995_15940, A0A8J2Z4J9)
  7-aminomethyl-7-carbaguanine + guanosine(34) in tRNA = 7-aminomethyl-7-carbaguanosine(34) in tRNA + guanine [RHEA:24104]
Member: S-adenosylmethionine:tRNA ribosyltransferase-isomerase (EC 2.4.99.17). Genes: queA (GCM10010995_18510, A0A8J3E9H5)
  7-aminomethyl-7-carbaguanosine(34) in tRNA + S-adenosyl-L-methionine = epoxyqueuosine(34) in tRNA + adenine + L-methionine + 2 H(+) [RHEA:32155]
Member: epoxyqueuosine reductase (EC 1.17.99.6). Genes: queG (GCM10010995_17560, A0A8J2Z5G6)
  epoxyqueuosine(34) in tRNA + AH2 = queuosine(34) in tRNA + A + H2O [RHEA:32159]
